MapMan bin: Protein homeostasis > proteolysis > metallopeptidase activities > aminopeptidase activities > M17-class leucyl aminopeptidase (LAP)
Species: Brassica napus
Database: MapMan bin assignment (PLAZA 5.0)
Identifier: 19.4.5.6.3
Parent bin: Protein homeostasis > proteolysis > metallopeptidase activities > aminopeptidase activities

Genes assigned to this bin (8):
- A01p07270
- A04p18430
- A09p56460
- C01p08030
- C01p47850
- C04p49990
- C04p53710
- C08p39440
